Organism: Bifidobacterium cuniculi. Proteins placed by automatic annotation (unreviewed entries).

Other members. Genes: BCUN_1356 (A0A087ATE0)

Pathway: Fe-Mo cofactor biosynthesis (cofactor biosynthesis) in Bifidobacterium cuniculi.
